A KEGG organism pathway
Organism: Erwinia tasmaniensis (Prokaryotes > Bacteria > Enterobacteria > Erwinia)
Projected from a reference pathway through KEGG orthologs, so not all of it need apply to this organism.

[Reactions]
  3-Chloro-2-methyldienelactone => 3-Chloro-2-methylmaleylacetate. 3-Chloro-2-methyldienelactone + H2O <=> 3-Chloro-2-methylmaleylacetate (R09220, EC 3.1.1.45). Catalysed by carboxymethylenebutenolidase: ETA_02320.
  2-Chloro-5-methyl-cis-dienelactone => 2-Chloro-5-methylmaleylacetate. 2-Chloro-5-methyl-cis-dienelactone + H2O <=> 2-Chloro-5-methylmaleylacetate (R09222, EC 3.1.1.45). Catalysed by carboxymethylenebutenolidase: ETA_02320.

Name of this pathway: Toluene degradation - Erwinia tasmaniensis
KEGG pathway eta00623
Class: Metabolism > Xenobiotics biodegradation and metabolism
